AGORA2 Pseudomonas aeruginosa MPAO1 P2: Phenylpropanoid biosynthesis
Organism: Pseudomonas aeruginosa MPAO1 P2
4 reactions and 2 genes.
Reactions are grouped by the subsystem they have in other AGORA2 strains.

1. Coniferyl aldehyde:NADP oxidoreductase
   Coniferaldehyde + Water + Nicotinamide adenine dinucleotide phosphate ⇌ Ferulate + 2 proton + Nicotinamide adenine dinucleotide phosphate - reduced  (cytoplasm)
   Genes: O1Q_RS36430 or WP_003095001.1

2. Coniferyl aldehyde:NAD oxidoreductase
   Coniferaldehyde + Water + Nicotinamide adenine dinucleotide ⇌ Ferulate + 2 proton + Nicotinamide adenine dinucleotide - reduced  (cytoplasm)
   Genes: O1Q_RS36430 or WP_003095001.1

3. sinapoyl aldehyde:NADP oxidoreductase
   Water + Nicotinamide adenine dinucleotide phosphate + Sinapaldehyde ⇌ 2 proton + Nicotinamide adenine dinucleotide phosphate - reduced + Sinapate  (cytoplasm)
   Genes: WP_003095001.1 or O1Q_RS36430

4. sinapoyl aldehyde:NAD oxidoreductase
   Water + Nicotinamide adenine dinucleotide + Sinapaldehyde ⇌ 2 proton + Nicotinamide adenine dinucleotide - reduced + Sinapate  (cytoplasm)
   Genes: WP_003095001.1 or O1Q_RS36430